AGORA2 Raoultella ornithinolytica ornithinolytica strain S12: Pentose and glucuronate interconversions
Organism: Raoultella ornithinolytica ornithinolytica strain S12
16 reactions and 17 genes.

1. arabinose-5-phosphate isomerase, EC 5.3.1.13
   D-ribulose 5-phosphate(2-) ⇌ D-Arabinose 5-phosphate  (cytosol)
   Genes: TE10_RS24995

2. D-arabitol dehydrogenase, EC 1.1.1.11
   D-Arabitol + NAD+ ⇌ H+ + NADH + D-xylulose  (cytosol)
   Genes: TE10_RS19460

3. xylose isomerase, EC 5.3.1.5
   aldehydo-D-xylose ⇌ D-xylulose  (cytosol)
   Genes: TE10_RS01275

4. altronate hydrolase, EC 4.2.1.7
   D-Altronate → 2-Dehydro-3-deoxy-D-gluconate + H2O  (cytosol)
   Genes: TE10_RS24580

5. 2-dehydro-3-deoxygluconokinase, EC 2.7.1.178, 2.7.1.45
   2-Dehydro-3-deoxy-D-gluconate + ATP → 2-Dehydro-3-deoxy-D-gluconate 6-phosphate + ADP + H+  (cytosol)
   Genes: TE10_RS01030

6. L-arabinose isomerase, EC 5.3.1.4
   L-arabinose ⇌ L-Ribulose  (cytosol)
   Genes: TE10_RS06085

7. glucuronate isomerase (D-glucuronate), EC 5.3.1.12
   D-glucuronate ⇌ D-Fructuronate  (cytosol)
   Genes: TE10_RS15625 or TE10_RS24585

8. Mannonate oxidoreductase, EC 1.1.1.57
   D-Mannonate + NAD+ ⇌ D-Fructuronate + H+ + NADH  (cytosol)
   Genes: TE10_RS15615 or TE10_RS19880

9. glucuronate isomerase (D-galacturonate), EC 5.3.1.12
   D-Galacturonate ⇌ D-Tagaturonate  (cytosol)
   Genes: TE10_RS24585 or TE10_RS15625

10. tagaturonate reductase, EC 1.1.1.58
   D-Altronate + NAD+ ⇌ H+ + NADH + D-Tagaturonate  (cytosol)
   Genes: TE10_RS15025

11. D-mannonate hydrolyase, EC 4.2.1.8
   D-Mannonate → 2-Dehydro-3-deoxy-D-gluconate + H2O  (cytosol)
   Genes: TE10_RS19875

12. L-ribulose-phosphate 4-epimerase, EC 5.1.3.4
   L-Ribulose 5-phosphate ⇌ D-xylulose 5-phosphate(2-)  (cytosol)
   Genes: TE10_RS06080 or TE10_RS01380

13. ribitol dehydrogenase, EC 1.1.1.56
   NAD+ + D-ribitol ⇌ H+ + NADH + D-ribulose  (cytosol)
   Genes: TE10_RS19475

14. Rhamnulokinase, EC 2.7.1.5
   ATP + L-xylulose ⇌ ADP + H+ + L-Xylulose 1-phosphate  (cytosol)
   Genes: TE10_RS02710

15. 3-Dehydro-L-gulonate:NAD+ 2-oxidoreductase, EC 1.1.1.130
   3-dehydro-L-gulonate + NADP+ ⇌ (4R,5S)-4,5,6-trihydroxy-2,3-dioxohexanoate + H+ + NADPH  (cytosol)
   Genes: TE10_RS01345

16. 2,3 dioxo-L-gulonate reductase, EC 1.1.1.-
   (4R,5S)-4,5,6-trihydroxy-2,3-dioxohexanoate + H+ + NADH → 3-dehydro-L-gulonate + NAD+  (cytosol)
   Genes: TE10_RS01345